One subsystem of Path2Models BMID000000140659, a genome-scale metabolic model of Ruegeria sp. (strain TM1040): 1 reaction.
The model assigns no subsystems; reactions are grouped by the KEGG pathway of their KEGG reaction, so a group may be only a fragment of its pathway. Arrows are two-way because the pipeline did not curate directions.

- glycocholate + H2O ⇌ glycine + cholate in the intracellular. Glycocholate amidohydrolase (EC 3.5.1.24), no gene assigned. KEGG R05835.

Subsystem: Primary bile acid biosynthesis